Naphthalene degradation - Aerococcus tenax
KEGG pathway atj00626
Organism: Aerococcus tenax (Prokaryotes > Bacteria > Bacilli > Aerococcus)
Derived from the reference map by orthology, which does not show that the pathway is active here.
Class: Metabolism > Xenobiotics biodegradation and metabolism

Reactions
- 1-Hydroxymethylnaphthalene => 1-Naphthaldehyde. 1-Hydroxymethylnaphthalene + NAD+ <=> 1-Naphthaldehyde + NADH + H+ (R06917, EC 1.1.1.1). Catalysed by acetaldehyde dehydrogenase / alcohol dehydrogenase: adhE (DBT50_006350).
- (2-Naphthyl)methanol => 2-Naphthaldehyde. (2-Naphthyl)methanol + NAD+ <=> 2-Naphthaldehyde + NADH + H+ (R06927, EC 1.1.1.1). Catalysed by acetaldehyde dehydrogenase / alcohol dehydrogenase: adhE.
